Ubiquinone and other terpenoid-quinone biosynthesis - Micromonospora terminaliae
KEGG pathway mtem00130
Organism: Micromonospora terminaliae (Prokaryotes > Bacteria > Actinomycetota > Micromonospora)
Genes are placed on KEGG's reference pathway by orthology. The organism may not use every step.
Class: Metabolism > Metabolism of cofactors and vitamins

## Menaquinone biosynthesis, futalosine pathway (module M00930, complete in this genome)
1. Chorismate => 3-[(1-Carboxyvinyl)oxy]benzoate. Chorismate <=> 3-[(1-Carboxyvinyl)oxy]benzoate + H2O (R10666, EC 4.2.1.151). Catalysed by chorismate dehydratase: GCE86_27345.
2. 3-[(1-Carboxyvinyl)oxy]benzoate => 6-Amino-6-deoxyfutalosine. S-Adenosyl-L-methionine + 3-[(1-Carboxyvinyl)oxy]benzoate + H2O <=> 6-Amino-6-deoxyfutalosine + L-Methionine + HCO3- (R10667, EC 2.5.1.120). Catalysed by aminodeoxyfutalosine synthase: mqnE (GCE86_27245).
3. 6-Amino-6-deoxyfutalosine => Futalosine. 6-Amino-6-deoxyfutalosine + H2O <=> Futalosine + Ammonia (R10695, EC 3.5.4.40). Catalysed by aminodeoxyfutalosine deaminase: GCE86_04665.
4. Futalosine => Dehypoxanthine futalosine. Futalosine + H2O <=> Dehypoxanthine futalosine + Hypoxanthine (R08587, EC 3.2.2.26). Catalysed by futalosine hydrolase: GCE86_28125.
5. Dehypoxanthine futalosine => Cyclic dehypoxanthine futalosine. Dehypoxanthine futalosine + S-Adenosyl-L-methionine <=> Cyclic dehypoxanthine futalosine + 5'-Deoxyadenosine + L-Methionine (R08588, EC 1.21.98.1). Catalysed by cyclic dehypoxanthinyl futalosine synthase: mqnC (GCE86_27385).
6. Cyclic dehypoxanthine futalosine => 1,4-Dihydroxy-6-naphthoate. Cyclic dehypoxanthine futalosine <=> 1,4-Dihydroxy-6-naphthoate + Glycerone (R08589, EC 4.1.99.29). Catalysed by 5,8-dihydroxy-2-naphthoate synthase: GCE86_28115.

## Ubiquinone biosynthesis, prokaryotes, chorismate (+ polyprenyl-PP) => ubiquinol (module M00117, partly present)
1. Chorismate <=> 4-Hydroxybenzoate. Reaction R01302. No gene is listed for this step.
2. 4-Hydroxybenzoate + all-trans-Polyprenyl diphosphate => 4-Hydroxy-3-polyprenylbenzoate. all-trans-Polyprenyl diphosphate + 4-Hydroxybenzoate <=> 4-Hydroxy-3-polyprenylbenzoate + Diphosphate (R05000, EC 2.5.1.39). Catalysed by 4-hydroxybenzoate polyprenyltransferase: GCE86_27185.
3. 4-Hydroxy-3-polyprenylbenzoate => 2-Polyprenylphenol. 2-Polyprenylphenol + CO2 <=> 4-Hydroxy-3-polyprenylbenzoate (R04985, EC 4.1.1.98). Catalysed by 4-hydroxy-3-polyprenylbenzoate decarboxylase: GCE86_27180; flavin prenyltransferase: GCE86_27195.
4. 2-Polyprenylphenol => 2-Polyprenyl-6-hydroxyphenol. Reaction R08768. No gene is listed for this step.
5. 2-Polyprenyl-6-hydroxyphenol => 2-Polyprenyl-6-methoxyphenol. 2-Polyprenyl-6-hydroxyphenol + S-Adenosyl-L-methionine <=> 2-Polyprenyl-6-methoxyphenol + S-Adenosyl-L-homocysteine (R08769, EC 2.1.1.222). Catalysed by 2-polyprenyl-6-hydroxyphenyl methylase / 3-demethylubiquinone-9 3-methyltransferase: GCE86_23815.
6. 2-Polyprenyl-6-methoxyphenol => 2-Methoxy-6-all-trans-polyprenyl-1,4-benzoquinol. Reaction R12658. No gene is listed for this step.
7. 2-Methoxy-6-all-trans-polyprenyl-1,4-benzoquinol => 5-Methoxy-2-methyl-3-(all-trans-polyprenyl)benzene-1,4-diol. S-Adenosyl-L-methionine + 2-Methoxy-6-all-trans-polyprenyl-1,4-benzoquinol <=> S-Adenosyl-L-homocysteine + 5-Methoxy-2-methyl-3-(all-trans-polyprenyl)benzene-1,4-diol (R09737, EC 2.1.1.201). Catalysed by demethylmenaquinone methyltransferase / 2-methoxy-6-polyprenyl-1,4-benzoquinol methylase: GCE86_27395.
8. 5-Methoxy-2-methyl-3-(all-trans-polyprenyl)benzene-1,4-diol => 3-Demethylubiquinol. Reaction R12067. No gene is listed for this step.
9. 3-Demethylubiquinol => Ubiquinol. S-Adenosyl-L-methionine + 3-Demethylubiquinol <=> S-Adenosyl-L-homocysteine + Ubiquinol (R12657, EC 2.1.1.64). Catalysed by 2-polyprenyl-6-hydroxyphenyl methylase / 3-demethylubiquinone-9 3-methyltransferase: GCE86_23815.

## Further reactions
* 1,4-Dihydroxy-2-naphthoyl-CoA => 1,4-Dihydroxy-2-naphthoate. 1,4-Dihydroxy-2-naphthoyl-CoA + H2O <=> 1,4-Dihydroxy-2-naphthoate + CoA (R07262, EC 3.1.2.28). Catalysed by 1,4-dihydroxy-2-naphthoyl-CoA hydrolase: GCE86_05610.
* Demethylmenaquinol => Menaquinol. Demethylmenaquinol + S-Adenosyl-L-methionine <=> Menaquinol + S-Adenosyl-L-homocysteine (R09736, EC 2.1.1.163). Catalysed by demethylmenaquinone methyltransferase / 2-methoxy-6-polyprenyl-1,4-benzoquinol methylase: GCE86_27395.
* Phylloquinone => Phylloquinol. Phylloquinone + NADH + H+ <=> Phylloquinol + NAD+ (R03816, EC 1.6.5.2). Catalysed by NAD(P)H dehydrogenase (quinone): wrbA (GCE86_15210).
* Menaquinone => Menaquinol. Menaquinone + H+ + NADH <=> Menaquinol + NAD+ (R02964, EC 1.6.5.2). Catalysed by NAD(P)H dehydrogenase (quinone): wrbA.
* 3-(4-Hydroxyphenyl)pyruvate => Homogentisate. 3-(4-Hydroxyphenyl)pyruvate + Oxygen <=> Homogentisate + CO2 (R02521, EC 1.13.11.27). Catalysed by 4-hydroxyphenylpyruvate dioxygenase: hppD (GCE86_23715).
* 2-Polyprenyl-6-methoxy-1,4-benzoquinone + S-Adenosyl-L-methionine <=> 2-Polyprenyl-3-methyl-6-methoxy-1,4-benzoquinone + S-Adenosyl-L-homocysteine (R08774). Catalysed by demethylmenaquinone methyltransferase / 2-methoxy-6-polyprenyl-1,4-benzoquinol methylase: GCE86_27395.

## Modules complete in this genome
* Menaquinone biosynthesis, futalosine pathway (M00930)
